Pathway: Starch and sucrose metabolism - Rhodobacter xanthinilyticus
KEGG pathway rhp00500
Organism: Rhodobacter xanthinilyticus (Prokaryotes > Bacteria > Alphaproteobacteria > Rhodobacter)
The steps and any description are KEGG's general ones. This genome's genes are matched to them by orthology.
Class: Metabolism > Carbohydrate metabolism

[Glycogen biosynthesis, glucose-1P => glycogen/starch (module M00854, complete in this genome)]
1) D-Glucose 1-phosphate => UDP-glucose. UTP + D-Glucose 1-phosphate <=> Diphosphate + UDP-glucose (R00289, EC 2.7.7.9). Catalysed by UTP--glucose-1-phosphate uridylyltransferase: LPB142_01460.
2) UDP-glucose => Amylose. Reaction R00292. No gene is listed for this step.
3) From the substrate of step 1: D-Glucose 1-phosphate => ADP-glucose. ATP + D-Glucose 1-phosphate <=> Diphosphate + ADP-glucose (R00948, EC 2.7.7.27). Catalysed by glucose-1-phosphate adenylyltransferase: LPB142_09325.
4) ADP-glucose => Amylose. ADP-glucose + Amylose <=> ADP + Amylose (R02421, EC 2.4.1.21). Catalysed by starch synthase: LPB142_09320.
5) Amylose <=> Starch (R02110, EC 2.4.1.18). Catalysed by 1,4-alpha-glucan branching enzyme: LPB142_09330.

[Glycogen degradation, glycogen => glucose-6P (module M00855, partly present)]
1) Starch => D-Glucose 1-phosphate. Starch + Orthophosphate <=> Amylose + D-Glucose 1-phosphate (R02111, EC 2.4.1.1). Catalysed by glycogen phosphorylase: LPB142_09335.
2) D-Glucose 1-phosphate <=> D-Glucose 6-phosphate (R08639, EC 5.4.2.2). Catalysed by phosphoglucomutase: LPB142_09310.

[Further reactions]
- Starch => Maltodextrin. Starch + n H2O <=> (n+1) Maltodextrin (R11261, EC 3.2.1.68). Catalysed by isoamylase: LPB142_09315.
- D-Glucose => D-Glucose 6-phosphate. ATP + D-Glucose <=> ADP + D-Glucose 6-phosphate (R00299, EC 2.7.1.2). Catalysed by glucokinase: LPB142_09165.
- D-Glucose 6-phosphate <=> D-Fructose 6-phosphate (R00771, EC 5.3.1.9). Catalysed by glucose-6-phosphate isomerase: LPB142_06775.
- UDP-glucose + D-Glucose 6-phosphate => alpha,alpha'-Trehalose 6-phosphate. UDP-glucose + alpha-D-Glucose 6-phosphate <=> UDP + alpha,alpha'-Trehalose 6-phosphate (R02737, EC 2.4.1.15). Catalysed by trehalose 6-phosphate synthase: LPB142_01560.
- alpha,alpha'-Trehalose 6-phosphate => alpha,alpha-Trehalose. alpha,alpha'-Trehalose 6-phosphate + H2O <=> alpha,alpha-Trehalose + Orthophosphate (R02778, EC 3.1.3.12). Catalysed by trehalose 6-phosphate phosphatase: LPB142_01565.
- Cellobiose => D-Glucose. Cellobiose + H2O <=> 2 D-Glucose (R00306, EC 3.2.1.21). Catalysed by beta-glucosidase: LPB142_09170.
- Cellodextrin => Cellobiose + D-Glucose. Cellodextrin + (n-2) H2O <=> (n-2) D-Glucose + Cellobiose (R02887, EC 3.2.1.21). Catalysed by beta-glucosidase: LPB142_09170.
- Maltose => D-Glucose. Maltose + H2O <=> 2 D-Glucose (R00028, EC 3.2.1.20). Catalysed by alpha-glucosidase: LPB142_09195, LPB142_09340.
- Sucrose => D-Glucose + D-Fructose. Sucrose + H2O <=> D-Fructose + D-Glucose (R00801, EC 3.2.1.20). Catalysed by alpha-glucosidase: LPB142_09195, LPB142_09340.
- D-Fructose => D-Fructose 6-phosphate. ATP + D-Fructose <=> ADP + D-Fructose 6-phosphate (R00760, EC 2.7.1.4). Catalysed by fructokinase: LPB142_03220.
- beta-D-Glucoside => D-Glucose. beta-D-Glucoside + H2O <=> D-Glucose + ROH (R03527, EC 3.2.1.21). Catalysed by beta-glucosidase: LPB142_09170.

[Compounds on the reference map, across all species]
UDP-glucose; D-Glucose; D-Fructose 6-phosphate; Sucrose; D-Glucose 6-phosphate; D-Fructose; D-Glucose 1-phosphate; Cellobiose; Maltose; Isomaltose; Starch; Dextran; GDP-glucose; ADP-glucose; CDP-glucose; beta-D-Glucose 1-phosphate; alpha,alpha'-Trehalose 6-phosphate; Amylose; Dextrin; Cellulose; beta-D-Glucoside; 1,3-beta-D-Glucan; Cyclomaltodextrin; alpha,alpha-Trehalose; alpha-D-Glucose 1,6-bisphosphate; Levanbiose; Cellodextrin; Maltodextrin; Sucrose 6'-phosphate; Maltose 6'-phosphate; (2,1-beta-D-Fructosyl)n; 6-Phospho-beta-D-glucosyl-(1,4)-D-glucose; 3-Ketosucrose; Levan; 1-alpha-D-[(1->4)-alpha-D-Glucosyl](n-1)-alpha-D-glucopyranoside; Sucrose 6-phosphate; alpha-Maltose 1-phosphate

[Modules complete in this genome]
- Glycogen biosynthesis, glucose-1P => glycogen/starch (M00854)

[Related pathways]
- Glycolysis / Gluconeogenesis; Amino sugar and nucleotide sugar metabolism
